# Enoph1
Organism: Rattus norvegicus (translated from human by orthology)
Identifier: Q5PPH0
Protein name: Enolase-phosphatase E1

Regulation collected from pathway and interaction resources:
- Signalling regulators without a cited paper, each activates Enoph1: L1cam [KEGG]
- Binding partners, no direction known: A0A8I6G7P2 [HPRD, Lit-BM-17, SPIKE; PMID 16169070, 21900206]; A6KSD2 [HINT, HuRI, IntAct; PMID 27803151, 33961781, 32296183]; Rps27 [HPRD, Lit-BM-17, SPIKE; PMID 16169070, 21900206]; Rps27l [HPRD, Lit-BM-17, SPIKE; PMID 16169070, 21900206]; Rps27l3 [HPRD, Lit-BM-17, SPIKE; PMID 16169070, 21900206]